Gemmobacter-aquarius (paromita98/RECONSTRUCTION-OF-GENOME-SCALE-METABOLIC-MODEL), a genome-scale metabolic model of Paragemmobacter aquarius: subsystems with one or two reactions (part 3 of 4)

geranyl diphosphate biosynthesis
1. Dimethylallyl-diphosphate:isopentenyl-diphosphate, EC 2.5.1.1
   Isopentenyldiphosphate + DMAPP ⇌ PPi + H+ + Geranyldiphosphate  (cytosol)

trans, trans-farnesyl diphosphate biosynthesis
1. Dimethylallyl-diphosphate:isopentenyl-diphosphate, EC 2.5.1.1
   Isopentenyldiphosphate + DMAPP ⇌ PPi + H+ + Geranyldiphosphate  (cytosol)
2. Geranyl-diphosphate:isopentenyl-diphosphate geranyltrans-transferase, EC 2.5.1.10
   Isopentenyldiphosphate + Geranyldiphosphate → PPi + H+ + Farnesyldiphosphate  (cytosol)

(3S)-linalool biosynthesis
1. Dimethylallyl-diphosphate:isopentenyl-diphosphate, EC 2.5.1.1
   Isopentenyldiphosphate + DMAPP ⇌ PPi + H+ + Geranyldiphosphate  (cytosol)

linalool biosynthesis I
1. Dimethylallyl-diphosphate:isopentenyl-diphosphate, EC 2.5.1.1
   Isopentenyldiphosphate + DMAPP ⇌ PPi + H+ + Geranyldiphosphate  (cytosol)

ipsdienol biosynthesis
1. Dimethylallyl-diphosphate:isopentenyl-diphosphate, EC 2.5.1.1
   Isopentenyldiphosphate + DMAPP ⇌ PPi + H+ + Geranyldiphosphate  (cytosol)

viridicatumtoxin biosynthesis
1. Dimethylallyl-diphosphate:isopentenyl-diphosphate, EC 2.5.1.1
   Isopentenyldiphosphate + DMAPP ⇌ PPi + H+ + Geranyldiphosphate  (cytosol)

(3R)-linalool biosynthesis
1. Dimethylallyl-diphosphate:isopentenyl-diphosphate, EC 2.5.1.1
   Isopentenyldiphosphate + DMAPP ⇌ PPi + H+ + Geranyldiphosphate  (cytosol)

taurine degradation III
1. Taurine:2-oxoglutarate aminotransferase, EC 2.6.1.55
   2-Oxoglutarate + Taurine → L-Glutamate + Sulfoacetaldehyde  (cytosol)
   Genes: NZ_CP028918_1_1355011_1356246

vitamin B6 degradation
1. Pyridoxine:oxygen oxidoreductase (deaminating), EC 1.4.3.5
   O2 + Pyridoxol → H2O2 + Pyridoxal  (cytosol)
   Genes: NZ_CP028918_1_1546030_1546626
2. Pyridoxal:NAD+ 4-oxidoreductase, EC 1.1.1.107
   NAD + Pyridoxal ⇌ H+ + NADH + 4-Pyridoxolactone  (cytosol)
   Genes: NZ_CP028918_1_979208_978249

bacilysin biosynthesis
1. Chorismate pyruvatemutase, EC 5.4.99.5
   Chorismate → Prephenate  (cytosol)
   Genes: NZ_CP028918_1_1897238_1895940

4-aminobenzoate biosynthesis
1. chorismate:L-glutamine aminotransferase, EC 2.6.1.85, 6.3.5.8
   L-Glutamine + Chorismate ⇌ L-Glutamate + ADC  (cytosol)
   Genes: NZ_CP028918_1_1537435_1536854 and (NZ_CP028918_1_1540438_1539020 or NZ_CP028918_1_2669137_2668025)
2. 4-amino-4-deoxychorismate pyruvate-lyase, EC 4.1.3.38
   ADC → H+ + Pyruvate + ABEE  (cytosol)

chloramphenicol biosynthesis
1. chorismate:L-glutamine aminotransferase, EC 2.6.1.85, 6.3.5.8
   L-Glutamine + Chorismate ⇌ L-Glutamate + ADC  (cytosol)
   Genes: NZ_CP028918_1_1537435_1536854 and (NZ_CP028918_1_1540438_1539020 or NZ_CP028918_1_2669137_2668025)

3-dimethylallyl-4-hydroxybenzoate biosynthesis
1. Prephenate:NAD+ oxidoreductase(decarboxylating), EC 1.3.1.12
   NAD + Prephenate → CO2 + NADH + p-hydroxyphenylpyruvate  (cytosol)

L-carnitine biosynthesis
1. (R)-Lactaldehyde:NAD+ 2-oxidoreductase, EC 1.2.1.47
   H2O + NAD + D-Lactaldehyde → 2 H+ + NADH + D-Lactate  (cytosol)
   Genes: NZ_CP028918_1_1433931_1432528 or NZ_CP028918_1_2025758_2024346 or NZ_CP028918_1_2453730_2452324 or NZ_CP028918_1_3376323_3377738 or NZ_CP028918_1_542245_540866 or NZ_CP028918_1_722600_724018
2. 4-Trimethylammoniobutanal:NAD+ 1-oxidoreductase, EC 1.2.1.47
   H2O + NAD + 4-Trimethylammoniobutanal ⇌ 2 H+ + NADH + gamma-butyrobetaine  (cytosol)
   Genes: NZ_CP028918_1_1433931_1432528 or NZ_CP028918_1_2025746_2024340 or NZ_CP028918_1_2453730_2452324 or NZ_CP028918_1_3376323_3377738 or NZ_CP028918_1_498095_499534 or NZ_CP028918_1_542245_540866 or NZ_CP028918_1_722600_724018

D-gluconate degradation
1. ATP:D-Gluconate 6-phosphotransferase, EC 2.7.1.12
   ATP + GLCN → H+ + ADP + 6-Phospho-D-gluconate  (cytosol)

indole-3-acetate degradation II
1. benzoylformate carboxy-lyase (benzaldehyde-forming), EC 4.1.1.7
   H+ + Benzoylformate → CO2 + Benzaldehyde  (cytosol)
2. 4-Hydroxybenzoylformate carboxy-lyase, EC 4.1.1.7
   H+ + 4-Hydroxybenzoylformate → CO2 + p-Hydroxybenzaldehyde  (cytosol)

3-dehydroquinate biosynthesis I
1. Phosphoenolpyruvate:D-erythrose-4-phosphate C-(1-carboxyvinyl)transferase (phosphate hydrolysing, 2-carboxy-2-oxoethyl-forming), EC 2.5.1.54, 4.1.2.15
   H2O + Phosphoenolpyruvate + D-Erythrose4-phosphate → Phosphate + DAHP  (cytosol)
   Genes: NZ_CP028918_1_1897244_1895946
2. 2-Dehydro-3-deoxy-D-arabino-heptonate 7-phosphate phosphate-lyase (cyclyzing), EC 4.2.3.4, 4.6.1.3
   DAHP → Phosphate + 5-Dehydroquinate  (cytosol)
   Genes: NZ_CP028918_1_1799395_1798301

androgen biosynthesis
1. Testosterone:NADP+ 17-oxidoreductase, EC 1.1.1.64
   NADP + Testosterone ⇌ H+ + NADPH + Androstenedione  (cytosol)
   Genes: NZ_CP028918_1_2975324_2974506

11-oxyandrogens biosynthesis
1. Testosterone:NADP+ 17-oxidoreductase, EC 1.1.1.64
   NADP + Testosterone ⇌ H+ + NADPH + Androstenedione  (cytosol)
   Genes: NZ_CP028918_1_2975324_2974506

D-glucuronate degradation I
1. Xylitol:NADP+ 4-oxidoreductase (L-xylulose-forming), EC 1.1.1.10
   NADP + Xylitol ⇌ H+ + NADPH + L-Lyxulose  (cytosol)

thiosulfate disproportionation IV (rhodanese)
1. thiosulfate:cyanide sulfurtranserase, EC 2.8.1.1
   HCN + H2S2O3 → H+ + Sulfite + Thiocyanate  (cytosol)

L-arginine degradation X (arginine monooxygenase pathway)
1. 4-Guanidinobutanoate amidinohydrolase, EC 3.5.3.7
   H2O + 4-Guanidinobutanoate → Urea + GABA  (cytosol)
   Genes: NZ_CP028918_1_1283696_1284637 or NZ_CP028918_1_1879553_1878666 or NZ_CP028918_1_3547342_3548277 or NZ_CP028919_1_275637_276551

L-arginine degradation XI
1. 4-Guanidinobutanoate amidinohydrolase, EC 3.5.3.7
   H2O + 4-Guanidinobutanoate → Urea + GABA  (cytosol)
   Genes: NZ_CP028918_1_1283696_1284637 or NZ_CP028918_1_1879553_1878666 or NZ_CP028918_1_3547342_3548277 or NZ_CP028919_1_275637_276551

L-arginine degradation XII
1. 4-Guanidinobutanoate amidinohydrolase, EC 3.5.3.7
   H2O + 4-Guanidinobutanoate → Urea + GABA  (cytosol)
   Genes: NZ_CP028918_1_1283696_1284637 or NZ_CP028918_1_1879553_1878666 or NZ_CP028918_1_3547342_3548277 or NZ_CP028919_1_275637_276551
2. 2-oxo-5-Guanidinopentanoate carboxy-lyase, EC 4.1.1.75
   H+ + 2-Oxo-5-guanidinopentanoate → CO2 + 4-Guanidinobutanal  (cytosol)

methyl phomopsenoate biosynthesis
1. Geranyl-diphosphate:isopentenyl-diphosphate geranyltrans-transferase, EC 2.5.1.10
   Isopentenyldiphosphate + Geranyldiphosphate → PPi + H+ + Farnesyldiphosphate  (cytosol)
2. trans,trans-Farnesyl-diphosphate:isopentenyl-diphosphate farnesyltranstransferase, EC 2.5.1.29
   Isopentenyldiphosphate + Farnesyldiphosphate → PPi + H+ + Geranylgeranyl diphosphate  (cytosol)

N-acetylglucosamine degradation I
1. N-Acetyl-D-glucosamine-6-phosphate amidohydrolase, EC 3.5.1.25, 3.5.1.80
   H2O + N-Acetyl-D-glucosamine 6-phosphate → Acetate + D-Glucosamine phosphate  (cytosol)
2. N-Acetyl-D-galactosamine 6-phosphate amidohydrolase, EC 3.5.1.25, 3.5.1.80
   H2O + N-Acetyl-D-galactosamine 6-phosphate ⇌ Acetate + D-Galactosamine 6-phosphate  (cytosol)

geranylgeranyl diphosphate biosynthesis
1. trans,trans-Farnesyl-diphosphate:isopentenyl-diphosphate farnesyltranstransferase, EC 2.5.1.29
   Isopentenyldiphosphate + Farnesyldiphosphate → PPi + H+ + Geranylgeranyl diphosphate  (cytosol)

fusicoccin A biosynthesis
1. trans,trans-Farnesyl-diphosphate:isopentenyl-diphosphate farnesyltranstransferase, EC 2.5.1.29
   Isopentenyldiphosphate + Farnesyldiphosphate → PPi + H+ + Geranylgeranyl diphosphate  (cytosol)

plaunotol biosynthesis
1. trans,trans-Farnesyl-diphosphate:isopentenyl-diphosphate farnesyltranstransferase, EC 2.5.1.29
   Isopentenyldiphosphate + Farnesyldiphosphate → PPi + H+ + Geranylgeranyl diphosphate  (cytosol)

paspaline biosynthesis
1. trans,trans-Farnesyl-diphosphate:isopentenyl-diphosphate farnesyltranstransferase, EC 2.5.1.29
   Isopentenyldiphosphate + Farnesyldiphosphate → PPi + H+ + Geranylgeranyl diphosphate  (cytosol)

brassicicene C biosynthesis
1. trans,trans-Farnesyl-diphosphate:isopentenyl-diphosphate farnesyltranstransferase, EC 2.5.1.29
   Isopentenyldiphosphate + Farnesyldiphosphate → PPi + H+ + Geranylgeranyl diphosphate  (cytosol)

ophiobolin F biosynthesis
1. trans,trans-Farnesyl-diphosphate:isopentenyl-diphosphate farnesyltranstransferase, EC 2.5.1.29
   Isopentenyldiphosphate + Farnesyldiphosphate → PPi + H+ + Geranylgeranyl diphosphate  (cytosol)

phytyl diphosphate biosynthesis
1. geranylgeranyl reductase, EC 1.3.1.83
   3 H+ + 3 NADPH + Geranylgeranyl diphosphate → 3 NADP + Phytyl diphosphate  (cytosol)
   Genes: NZ_CP028918_1_1125528_1126706

ferrichrome A biosynthesis
1. (S)-3-Hydroxy-3-methylglutaryl-CoA hydro-lyase (trans-3-methylglutaconyl-CoA-forming), EC 4.2.1.18
   HMG-CoA ⇌ H2O + 3-Methylglutaconyl-CoA  (cytosol)

ferulate degradation
1. Ferulate:CoA ligase (AMP-forming), EC 6.2.1.34
   ATP + CoA + Ferulate → PPi + H+ + AMP + Feruloyl-CoA  (cytosol)

cyclohexanol degradation
1. cyclohexanol:NAD+ oxidoreductase, EC 1.1.1.90
   H+ + NADH + Cyclohexanone ⇌ NAD + Hexalin  (cytosol)
2. 6-Oxohexanoate:NADP oxidoreductase, EC 1.2.1.4
   H2O + NADP + 6-Oxohexanoate ⇌ 2 H+ + NADPH + Adipate  (cytosol)
   Genes: NZ_CP028918_1_1433931_1432528 or NZ_CP028918_1_2453730_2452324 or NZ_CP028918_1_473640_475070 or NZ_CP028918_1_498095_499534 or NZ_CP028918_1_722576_724012

methylglyoxal degradation II
1. (S)-Lactaldehyde:NADP+ oxidoreductase, EC 1.1.1.283
   H+ + NADPH + 2-Oxopropanal → NADP + L-Lactaldehyde  (cytosol)
   Genes: NZ_CP028918_1_2975324_2974506

fucose degradation
1. L-Fuculose-1-phosphate lactaldehyde-lyase, EC 4.1.2.17
   L-Fuculose1-phosphate ⇌ Glycerone-phosphate + L-Lactaldehyde  (cytosol)
   Genes: NZ_CP028918_1_1266223_1266849 or NZ_CP028918_1_3235460_3236188

L-lysine degradation III
1. 5-Aminopentanoate:2-oxoglutarate aminotransferase, EC 2.6.1.48
   2-Oxoglutarate + 5-Aminopentanoate ⇌ L-Glutamate + 5-Oxopentanoate  (cytosol)
   Genes: NZ_CP028918_1_2462265_2463521
2. glutarate-semialdehyde:NAD+ oxidoreductase, EC 1.2.1.20
   H2O + NAD + 5-Oxopentanoate ⇌ 2 H+ + NADH + Glutarate  (cytosol)
   Genes: NZ_CP028918_1_1433937_1432510 or NZ_CP028918_1_2025746_2024340 or NZ_CP028918_1_2453760_2452339 or NZ_CP028918_1_2854631_2855980 or NZ_CP028918_1_3376311_3377729 or NZ_CP028918_1_498095_499534 or NZ_CP028918_1_542245_540866 or NZ_CP028918_1_722600_724018

dTDP-D-forosamine biosynthesis
1. dTTP:alpha-D-glucose-1-phosphate thymidylyltransferase, EC 2.7.7.24
   Glucose-1-phosphate + TTP ⇌ PPi + dTDPglucose  (cytosol)
   Genes: NZ_CP028918_1_3403946_3404824
2. dTDPglucose 4,6-hydro-lyase, EC 4.2.1.46
   dTDPglucose → H2O + dTDP-4-oxo-6-deoxy-D-glucose  (cytosol)
   Genes: NZ_CP028918_1_3402052_3403077

dTDP-D-desosamine biosynthesis
1. dTTP:alpha-D-glucose-1-phosphate thymidylyltransferase, EC 2.7.7.24
   Glucose-1-phosphate + TTP ⇌ PPi + dTDPglucose  (cytosol)
   Genes: NZ_CP028918_1_3403946_3404824
2. dTDPglucose 4,6-hydro-lyase, EC 4.2.1.46
   dTDPglucose → H2O + dTDP-4-oxo-6-deoxy-D-glucose  (cytosol)
   Genes: NZ_CP028918_1_3402052_3403077

dTDP-3-acetamido-alpha-D-fucose biosynthesis
1. dTTP:alpha-D-glucose-1-phosphate thymidylyltransferase, EC 2.7.7.24
   Glucose-1-phosphate + TTP ⇌ PPi + dTDPglucose  (cytosol)
   Genes: NZ_CP028918_1_3403946_3404824
2. dTDPglucose 4,6-hydro-lyase, EC 4.2.1.46
   dTDPglucose → H2O + dTDP-4-oxo-6-deoxy-D-glucose  (cytosol)
   Genes: NZ_CP028918_1_3402052_3403077

dTDP-D-olivose, dTDP-D-oliose and dTDP-D-mycarose biosynthesis
1. dTTP:alpha-D-glucose-1-phosphate thymidylyltransferase, EC 2.7.7.24
   Glucose-1-phosphate + TTP ⇌ PPi + dTDPglucose  (cytosol)
   Genes: NZ_CP028918_1_3403946_3404824
2. dTDPglucose 4,6-hydro-lyase, EC 4.2.1.46
   dTDPglucose → H2O + dTDP-4-oxo-6-deoxy-D-glucose  (cytosol)
   Genes: NZ_CP028918_1_3402052_3403077

dTDP-L-olivose biosynthesis
1. dTTP:alpha-D-glucose-1-phosphate thymidylyltransferase, EC 2.7.7.24
   Glucose-1-phosphate + TTP ⇌ PPi + dTDPglucose  (cytosol)
   Genes: NZ_CP028918_1_3403946_3404824
2. dTDPglucose 4,6-hydro-lyase, EC 4.2.1.46
   dTDPglucose → H2O + dTDP-4-oxo-6-deoxy-D-glucose  (cytosol)
   Genes: NZ_CP028918_1_3402052_3403077

dTDP-L-mycarose biosynthesis
1. dTTP:alpha-D-glucose-1-phosphate thymidylyltransferase, EC 2.7.7.24
   Glucose-1-phosphate + TTP ⇌ PPi + dTDPglucose  (cytosol)
   Genes: NZ_CP028918_1_3403946_3404824
2. dTDPglucose 4,6-hydro-lyase, EC 4.2.1.46
   dTDPglucose → H2O + dTDP-4-oxo-6-deoxy-D-glucose  (cytosol)
   Genes: NZ_CP028918_1_3402052_3403077

dTDP-L-megosamine biosynthesis
1. dTTP:alpha-D-glucose-1-phosphate thymidylyltransferase, EC 2.7.7.24
   Glucose-1-phosphate + TTP ⇌ PPi + dTDPglucose  (cytosol)
   Genes: NZ_CP028918_1_3403946_3404824
2. dTDPglucose 4,6-hydro-lyase, EC 4.2.1.46
   dTDPglucose → H2O + dTDP-4-oxo-6-deoxy-D-glucose  (cytosol)
   Genes: NZ_CP028918_1_3402052_3403077

dTDP-D-beta-fucofuranose biosynthesis
1. dTTP:alpha-D-glucose-1-phosphate thymidylyltransferase, EC 2.7.7.24
   Glucose-1-phosphate + TTP ⇌ PPi + dTDPglucose  (cytosol)
   Genes: NZ_CP028918_1_3403946_3404824
2. dTDPglucose 4,6-hydro-lyase, EC 4.2.1.46
   dTDPglucose → H2O + dTDP-4-oxo-6-deoxy-D-glucose  (cytosol)
   Genes: NZ_CP028918_1_3402052_3403077

dTDP-N-acetylthomosamine biosynthesis
1. dTTP:alpha-D-glucose-1-phosphate thymidylyltransferase, EC 2.7.7.24
   Glucose-1-phosphate + TTP ⇌ PPi + dTDPglucose  (cytosol)
   Genes: NZ_CP028918_1_3403946_3404824
2. dTDPglucose 4,6-hydro-lyase, EC 4.2.1.46
   dTDPglucose → H2O + dTDP-4-oxo-6-deoxy-D-glucose  (cytosol)
   Genes: NZ_CP028918_1_3402052_3403077

dTDP-N-acetylviosamine biosynthesis
1. dTTP:alpha-D-glucose-1-phosphate thymidylyltransferase, EC 2.7.7.24
   Glucose-1-phosphate + TTP ⇌ PPi + dTDPglucose  (cytosol)
   Genes: NZ_CP028918_1_3403946_3404824
2. dTDPglucose 4,6-hydro-lyase, EC 4.2.1.46
   dTDPglucose → H2O + dTDP-4-oxo-6-deoxy-D-glucose  (cytosol)
   Genes: NZ_CP028918_1_3402052_3403077

dTDP-6-deoxy-alpha-D-allose biosynthesis
1. dTTP:alpha-D-glucose-1-phosphate thymidylyltransferase, EC 2.7.7.24
   Glucose-1-phosphate + TTP ⇌ PPi + dTDPglucose  (cytosol)
   Genes: NZ_CP028918_1_3403946_3404824
2. dTDPglucose 4,6-hydro-lyase, EC 4.2.1.46
   dTDPglucose → H2O + dTDP-4-oxo-6-deoxy-D-glucose  (cytosol)
   Genes: NZ_CP028918_1_3402052_3403077

dTDP-beta-L-4-epi-vancosamine biosynthesis
1. dTTP:alpha-D-glucose-1-phosphate thymidylyltransferase, EC 2.7.7.24
   Glucose-1-phosphate + TTP ⇌ PPi + dTDPglucose  (cytosol)
   Genes: NZ_CP028918_1_3403946_3404824
2. dTDPglucose 4,6-hydro-lyase, EC 4.2.1.46
   dTDPglucose → H2O + dTDP-4-oxo-6-deoxy-D-glucose  (cytosol)
   Genes: NZ_CP028918_1_3402052_3403077

dTDP-beta-L-digitoxose biosynthesis
1. dTTP:alpha-D-glucose-1-phosphate thymidylyltransferase, EC 2.7.7.24
   Glucose-1-phosphate + TTP ⇌ PPi + dTDPglucose  (cytosol)
   Genes: NZ_CP028918_1_3403946_3404824
2. dTDPglucose 4,6-hydro-lyase, EC 4.2.1.46
   dTDPglucose → H2O + dTDP-4-oxo-6-deoxy-D-glucose  (cytosol)
   Genes: NZ_CP028918_1_3402052_3403077

dTDP-D-ravidosamine and dTDP-4-acetyl-D-ravidosamine biosynthesis
1. dTTP:alpha-D-glucose-1-phosphate thymidylyltransferase, EC 2.7.7.24
   Glucose-1-phosphate + TTP ⇌ PPi + dTDPglucose  (cytosol)
   Genes: NZ_CP028918_1_3403946_3404824
2. dTDPglucose 4,6-hydro-lyase, EC 4.2.1.46
   dTDPglucose → H2O + dTDP-4-oxo-6-deoxy-D-glucose  (cytosol)
   Genes: NZ_CP028918_1_3402052_3403077

DIBOA-glucoside biosynthesis
1. (1S,2R)-1-C-(indol-3-yl)glycerol 3-phosphate D-glyceraldehyde-3-phosphate-lyase, EC 4.2.1.20
   Indoleglycerol phosphate ⇌ indol + Glyceraldehyde3-phosphate  (cytosol)
   Genes: NZ_CP028918_1_3203056_3203805 and NZ_CP028918_1_647170_648399

(S,S)-butanediol degradation
1. (S,S)-Butane-2,3-diol:NAD+ oxidoreductase, EC 1.1.1.76
   NAD + (S,S)-2,3-Butanediol ⇌ H+ + NADH + ACTN  (cytosol)

(S,S)-butanediol biosynthesis
1. (S,S)-Butane-2,3-diol:NAD+ oxidoreductase, EC 1.1.1.76
   NAD + (S,S)-2,3-Butanediol ⇌ H+ + NADH + ACTN  (cytosol)

D-carnitine degradation II
1. Carnitine:NAD+ 3-oxidoreductase, EC 1.1.1.108
   NAD + Carnitine ⇌ H+ + NADH + 3-Dehydrocarnitine  (cytosol)
   Genes: NZ_CP028918_1_3254420_3253026

quinate degradation II
1. Shikimate:NADP+ 3-oxidoreductase, EC 1.1.1.25
   NADP + Shikimate ⇌ H+ + NADPH + 3-Dehydroshikimate  (cytosol)
   Genes: NZ_CP028918_1_3603723_3602914
2. 3-Dehydroquinate hydro-lyase, EC 4.2.1.10
   5-Dehydroquinate → H2O + 3-Dehydroshikimate  (cytosol)

trimethylamine degradation
1. N,N,N-trimethylamine,NADPH:oxygen oxidoreductase (N-oxide-forming), EC 1.14.13.148
   O2 + NADH + (CH3)3N → H2O + NAD + (CH3)3NO  (cytosol)
   Genes: NZ_CP028918_1_1408980_1410302 or NZ_CP028918_1_2315122_2313920
2. Trimethylamine-N-oxide formaldehyde-lyase, EC 4.1.2.32
   H+ + (CH3)3NO → Formaldehyde + (CH3)2NH  (cytosol)
   Genes: NZ_CP028918_1_1416772_1419132

L-arabinose degradation V
1. L-Arabinono-1,4-lactone lactonohydrolase, EC 3.1.1.15
   H2O + L-Arabinono-1,4-lactone ⇌ H+ + L-Arabinonate  (cytosol)
2. L-Arabinonate hydro-lyase, EC 4.2.1.25
   L-Arabinonate → H2O + 2-Dehydro-3-deoxy-L-pentonate  (cytosol)
   Genes: NZ_CP028918_1_1086073_1087899 or NZ_CP028918_1_2882467_2884197 or NZ_CP028918_1_565396_563747

phenylethylamine degradation II
1. Phenylacetaldehyde:NAD+ oxidoreductase, EC 1.2.1.5
   H2O + NAD + alpha-Tolualdehyde ⇌ H+ + NADH + PACT  (cytosol)
   Genes: NZ_CP028918_1_1433937_1432510 or NZ_CP028918_1_2025767_2024346 or NZ_CP028918_1_2453730_2452324 or NZ_CP028918_1_3376311_3377729 or NZ_CP028918_1_498095_499534 or NZ_CP028918_1_542245_540866 or NZ_CP028918_1_722600_724018

styrene degradation
1. Phenylacetaldehyde:NAD+ oxidoreductase, EC 1.2.1.5
   H2O + NAD + alpha-Tolualdehyde ⇌ H+ + NADH + PACT  (cytosol)
   Genes: NZ_CP028918_1_1433937_1432510 or NZ_CP028918_1_2025767_2024346 or NZ_CP028918_1_2453730_2452324 or NZ_CP028918_1_3376311_3377729 or NZ_CP028918_1_498095_499534 or NZ_CP028918_1_542245_540866 or NZ_CP028918_1_722600_724018

phenylethanol degradation
1. Phenylacetaldehyde:NAD+ oxidoreductase, EC 1.2.1.5
   H2O + NAD + alpha-Tolualdehyde ⇌ H+ + NADH + PACT  (cytosol)
   Genes: NZ_CP028918_1_1433937_1432510 or NZ_CP028918_1_2025767_2024346 or NZ_CP028918_1_2453730_2452324 or NZ_CP028918_1_3376311_3377729 or NZ_CP028918_1_498095_499534 or NZ_CP028918_1_542245_540866 or NZ_CP028918_1_722600_724018

glycine betaine biosynthesis III (plants)
1. p-cumic alcohol:NAD+ oxidoreductase, EC 1.2.1.8
   H2O + Betaine aldehyde + NAD → 2 H+ + NADH + BET  (cytosol)
   Genes: NZ_CP028918_1_1433937_1432510 or NZ_CP028918_1_1631166_1629670 or NZ_CP028918_1_2025758_2024346 or NZ_CP028918_1_2452290_2450629 or NZ_CP028918_1_2453736_2452306 or NZ_CP028918_1_3247851_3246253 or NZ_CP028918_1_3376323_3377738 or NZ_CP028918_1_498125_499561 or NZ_CP028918_1_542245_540866 or NZ_CP028918_1_722600_724018 or NZ_CP028919_1_248335_246758 or NZ_CP028919_1_249897_248362
2. p-Cumic alcohol:NADP+ oxidoreductase, EC 1.2.1.8
   H2O + Betaine aldehyde + NADP ⇌ 2 H+ + NADPH + BET  (cytosol)
   Genes: NZ_CP028918_1_1433937_1432510 or NZ_CP028918_1_1631166_1629670 or NZ_CP028918_1_2025758_2024346 or NZ_CP028918_1_2452290_2450629 or NZ_CP028918_1_2453736_2452306 or NZ_CP028918_1_3247851_3246253 or NZ_CP028918_1_3376323_3377738 or NZ_CP028918_1_498125_499561 or NZ_CP028918_1_542245_540866 or NZ_CP028918_1_722600_724018 or NZ_CP028919_1_248335_246758 or NZ_CP028919_1_249897_248362

glycine betaine biosynthesis II (Gram-positive bacteria)
1. p-cumic alcohol:NAD+ oxidoreductase, EC 1.2.1.8
   H2O + Betaine aldehyde + NAD → 2 H+ + NADH + BET  (cytosol)
   Genes: NZ_CP028918_1_1433937_1432510 or NZ_CP028918_1_1631166_1629670 or NZ_CP028918_1_2025758_2024346 or NZ_CP028918_1_2452290_2450629 or NZ_CP028918_1_2453736_2452306 or NZ_CP028918_1_3247851_3246253 or NZ_CP028918_1_3376323_3377738 or NZ_CP028918_1_498125_499561 or NZ_CP028918_1_542245_540866 or NZ_CP028918_1_722600_724018 or NZ_CP028919_1_248335_246758 or NZ_CP028919_1_249897_248362
2. p-Cumic alcohol:NADP+ oxidoreductase, EC 1.2.1.8
   H2O + Betaine aldehyde + NADP ⇌ 2 H+ + NADPH + BET  (cytosol)
   Genes: NZ_CP028918_1_1433937_1432510 or NZ_CP028918_1_1631166_1629670 or NZ_CP028918_1_2025758_2024346 or NZ_CP028918_1_2452290_2450629 or NZ_CP028918_1_2453736_2452306 or NZ_CP028918_1_3247851_3246253 or NZ_CP028918_1_3376323_3377738 or NZ_CP028918_1_498125_499561 or NZ_CP028918_1_542245_540866 or NZ_CP028918_1_722600_724018 or NZ_CP028919_1_248335_246758 or NZ_CP028919_1_249897_248362

beta-alanine biosynthesis IV
1. p-cumic alcohol:NAD+ oxidoreductase, EC 1.2.1.8
   H2O + Betaine aldehyde + NAD → 2 H+ + NADH + BET  (cytosol)
   Genes: NZ_CP028918_1_1433937_1432510 or NZ_CP028918_1_1631166_1629670 or NZ_CP028918_1_2025758_2024346 or NZ_CP028918_1_2452290_2450629 or NZ_CP028918_1_2453736_2452306 or NZ_CP028918_1_3247851_3246253 or NZ_CP028918_1_3376323_3377738 or NZ_CP028918_1_498125_499561 or NZ_CP028918_1_542245_540866 or NZ_CP028918_1_722600_724018 or NZ_CP028919_1_248335_246758 or NZ_CP028919_1_249897_248362
2. p-Cumic alcohol:NADP+ oxidoreductase, EC 1.2.1.8
   H2O + Betaine aldehyde + NADP ⇌ 2 H+ + NADPH + BET  (cytosol)
   Genes: NZ_CP028918_1_1433937_1432510 or NZ_CP028918_1_1631166_1629670 or NZ_CP028918_1_2025758_2024346 or NZ_CP028918_1_2452290_2450629 or NZ_CP028918_1_2453736_2452306 or NZ_CP028918_1_3247851_3246253 or NZ_CP028918_1_3376323_3377738 or NZ_CP028918_1_498125_499561 or NZ_CP028918_1_542245_540866 or NZ_CP028918_1_722600_724018 or NZ_CP028919_1_248335_246758 or NZ_CP028919_1_249897_248362

dimethylsulfoniopropanoate degradation I (cleavage)
1. S,S-Dimethyl-beta-propiothetin dimethyl-sulfide-lyase, EC 4.4.1.3
   DMSP → H+ + Acrylate + Methyl sulfide  (cytosol)
   Genes: NZ_CP028918_1_2285468_2286802

3-chlorobenzoate degradation III (via gentisate)
1. 3-hydroxybenzoate,NADH:oxygen oxidoreductase (6-hydroxylating), EC 1.14.13.24
   H+ + O2 + NADH + 3-Hydroxybenzoate → H2O + NAD + Gentisate  (cytosol)

gentisate degradation I
1. Gentisate:oxygen 1,2-oxidoreductase (decyclizing), EC 1.13.11.4
   O2 + Gentisate → H+ + Maleylpyruvate  (cytosol)

salicylate degradation IV
1. Gentisate:oxygen 1,2-oxidoreductase (decyclizing), EC 1.13.11.4
   O2 + Gentisate → H+ + Maleylpyruvate  (cytosol)

D-arabinose degradation IV
1. D-Arabinono-1,4-lactone lactonohydrolase, EC 3.1.1.30
   H2O + D-Arabinono-1,4-lactone ⇌ H+ + D-Arabinonate  (cytosol)
   Genes: NZ_CP028918_1_978240_977416
2. D-Arabinonate hydro-lyase, EC 4.2.1.5
   D-Arabinonate → H2O + 2-Dehydro-3-deoxy-D-xylonate  (cytosol)

protocatechuate degradation III (para-cleavage pathway)
1. 2-Hydroxymuconate semialdehyde:NAD+ 6-oxidoreductase, EC 1.2.1.85
   H2O + NAD + 2-Hydroxymuconic semialdehyde ⇌ 2 H+ + NADH + 2-Hydroxymuconate  (cytosol)
   Genes: NZ_CP028918_1_1433937_1432510 or NZ_CP028918_1_2453757_2452324 or NZ_CP028918_1_498125_499561 or NZ_CP028918_1_542245_540866 or NZ_CP028918_1_722600_724018

4-amino-3-hydroxybenzoate degradation
1. 2-Hydroxymuconate semialdehyde:NAD+ 6-oxidoreductase, EC 1.2.1.85
   H2O + NAD + 2-Hydroxymuconic semialdehyde ⇌ 2 H+ + NADH + 2-Hydroxymuconate  (cytosol)
   Genes: NZ_CP028918_1_1433937_1432510 or NZ_CP028918_1_2453757_2452324 or NZ_CP028918_1_498125_499561 or NZ_CP028918_1_542245_540866 or NZ_CP028918_1_722600_724018

2,3-dihydroxybenzoate degradation
1. 2-Hydroxymuconate semialdehyde:NAD+ 6-oxidoreductase, EC 1.2.1.85
   H2O + NAD + 2-Hydroxymuconic semialdehyde ⇌ 2 H+ + NADH + 2-Hydroxymuconate  (cytosol)
   Genes: NZ_CP028918_1_1433937_1432510 or NZ_CP028918_1_2453757_2452324 or NZ_CP028918_1_498125_499561 or NZ_CP028918_1_542245_540866 or NZ_CP028918_1_722600_724018

phenylmercury acetate degradation
1. Hg:NADP+ oxidoreductase, EC 1.16.1.1
   H+ + NADPH + Hg2+ → NADP + Hg  (cytosol)
   Genes: NZ_CP028918_1_1621547_1622947 or NZ_CP028918_1_2725475_2726848 or NZ_CP028918_1_450215_451489 or NZ_CP028918_1_806377_807729

tylosin biosynthesis
1. S-Adenosyl-L-methionine:macrocin 3'''-O-methyltransferase, EC 2.1.1.101
   S-Adenosyl-L-methionine + Macrocin ⇌ H+ + S-Adenosyl-homocysteine + Tylosin  (cytosol)
   Genes: NZ_CP028918_1_2397379_2396612

L-ascorbate biosynthesis III
1. D-Sorbitol:(acceptor) 1-oxidoreductase, EC 1.1.99.21
   H+ + FAD + Sorbitol → FADH2 + L-Sorbose  (cytosol)

2-keto-L-gulonate biosynthesis
1. D-Sorbitol:(acceptor) 1-oxidoreductase, EC 1.1.99.21
   H+ + FAD + Sorbitol → FADH2 + L-Sorbose  (cytosol)

D-altritol and galactitol degradation
1. Galactitol:NAD+ 2-oxidoreductase, EC 1.1.1.16
   NAD + Dulcose ⇌ H+ + NADH + D-Tagatose  (cytosol)
   Genes: NZ_CP028918_1_997907_998674 or NZ_CP028918_1_998716_999462
2. ATP:D-tagatose 6-phosphotransferase, EC 2.7.1.101
   ATP + D-Tagatose → H+ + ADP + D-Tagatose 6-phosphate  (cytosol)

D-galactose degradation II
1. L-Gulono-1,4-lactone lactonohydrolase, EC 3.1.1.17
   H2O + L-Gulonolactone ⇌ H+ + Gulonate  (cytosol)

naphthalene degradation (aerobic)
1. salicylaldehyde:NAD+ oxidoreductase, EC 1.2.1.65
   H2O + NAD + Salicylaldehyde ⇌ 2 H+ + NADH + SALC  (cytosol)
   Genes: NZ_CP028918_1_1433937_1432510 or NZ_CP028918_1_2453736_2452306 or NZ_CP028918_1_498095_499534

carbaryl degradation
1. salicylaldehyde:NAD+ oxidoreductase, EC 1.2.1.65
   H2O + NAD + Salicylaldehyde ⇌ 2 H+ + NADH + SALC  (cytosol)
   Genes: NZ_CP028918_1_1433937_1432510 or NZ_CP028918_1_2453736_2452306 or NZ_CP028918_1_498095_499534

(R,R)-butanediol degradation
1. (R,R)-Butane-2,3-diol:NAD+ oxidoreductase, EC 1.1.1.4, 1.1.1.74
   NAD + BDOH ⇌ H+ + NADH + ACTN  (cytosol)

(R,R)-butanediol biosynthesis
1. (R,R)-Butane-2,3-diol:NAD+ oxidoreductase, EC 1.1.1.4, 1.1.1.74
   NAD + BDOH ⇌ H+ + NADH + ACTN  (cytosol)

5-hydroxymethylfurfural degradation
1. 2-Furoate:CoA ligase (AMP-forming), EC 6.2.1.31
   ATP + CoA + 2-Furoate → PPi + AMP + 2-Furoyl-CoA  (cytosol)

furfural degradation
1. 2-Furoate:CoA ligase (AMP-forming), EC 6.2.1.31
   ATP + CoA + 2-Furoate → PPi + AMP + 2-Furoyl-CoA  (cytosol)

cephalosporin C biosynthesis
1. acetyl-CoA:deacetylcephalosporin-C O-acetyltransferase, EC 2.3.1.175
   Acetyl-CoA + Deacetylcephalosporin C → CoA + Cephalosporin C  (cytosol)

gallate biosynthesis
1. 3-Dehydroquinate hydro-lyase, EC 4.2.1.10
   5-Dehydroquinate → H2O + 3-Dehydroshikimate  (cytosol)

quinate degradation I
1. 3-Dehydroquinate hydro-lyase, EC 4.2.1.10
   5-Dehydroquinate → H2O + 3-Dehydroshikimate  (cytosol)

8-amino-7-oxononanoate biosynthesis III
1. 6-Carboxyhyxanoate:CoA ligase (AMP-forming), EC 6.2.1.14
   ATP + CoA + Pimelate → PPi + H+ + AMP + Pimeloyl-CoA  (cytosol)
2. 6-Carboxyhexanoyl-CoA:L-alanine C-carboxyhexanoyltransferase (decarboxylating), EC 2.3.1.47
   H+ + L-Alanine + Pimeloyl-CoA → CO2 + CoA + 8-Amino-7-oxononanoate  (cytosol)
   Genes: NZ_CP028918_1_1103963_1102755

8-amino-7-oxononanoate biosynthesis II
1. 6-Carboxyhexanoyl-CoA:L-alanine C-carboxyhexanoyltransferase (decarboxylating), EC 2.3.1.47
   H+ + L-Alanine + Pimeloyl-CoA → CO2 + CoA + 8-Amino-7-oxononanoate  (cytosol)
   Genes: NZ_CP028918_1_1103963_1102755

fructose degradation
1. ATP:D-tagatose-6-phosphate 1-phosphotransferase, EC 2.7.1.11
   ATP + D-Tagatose 6-phosphate → H+ + ADP + D-Tagatose 1,6-biphosphate  (cytosol)

indolmycin biosynthesis
1. L-glutamate 5-semialdehyde dehydratase (spontaneous)
   L-Glutamate5-semialdehyde → H2O + H+ + 1-Pyrroline-5-carboxylate  (cytosol)

nylon-6 oligomer degradation
1. 1,8-Diazacyclotetradecane-2,9-dione lactamhydrolase, EC 3.5.2.12
   H2O + 1,8-Diazacyclotetradecane-2,9-dione ⇌ N-(6-Aminohexanoyl)-6-aminohexanoate  (cytosol)
   Genes: NZ_CP028918_1_1276365_1274962
2. 6-Oxohexanoate:NADP oxidoreductase, EC 1.2.1.4
   H2O + NADP + 6-Oxohexanoate ⇌ 2 H+ + NADPH + Adipate  (cytosol)
   Genes: NZ_CP028918_1_1433931_1432528 or NZ_CP028918_1_2453730_2452324 or NZ_CP028918_1_473640_475070 or NZ_CP028918_1_498095_499534 or NZ_CP028918_1_722576_724012

hydroxymethylpyrimidine salvage
1. ATP:4-amino-5-hydroxymethyl-2-methylpyrimidine 5-phosphotransferase, EC 2.7.1.49
   ATP + Toxopyrimidine → H+ + ADP + 4-Amino-5-phosphomethyl-2-methylpyrimidine  (cytosol)
   Genes: NZ_CP028920_1_145719_144940
2. ATP:4-amino-2-methyl-5-phosphomethylpyrimidine phosphotransferase, EC 2.7.4.7
   H+ + ATP + 4-Amino-5-phosphomethyl-2-methylpyrimidine ⇌ ADP + 4-Amino-2-methyl-5-diphosphomethylpyrimidine  (cytosol)
   Genes: NZ_CP028920_1_145719_144940

thiamine salvage IV (yeast)
1. ATP:4-amino-5-hydroxymethyl-2-methylpyrimidine 5-phosphotransferase, EC 2.7.1.49
   ATP + Toxopyrimidine → H+ + ADP + 4-Amino-5-phosphomethyl-2-methylpyrimidine  (cytosol)
   Genes: NZ_CP028920_1_145719_144940
2. ATP:4-amino-2-methyl-5-phosphomethylpyrimidine phosphotransferase, EC 2.7.4.7
   H+ + ATP + 4-Amino-5-phosphomethyl-2-methylpyrimidine ⇌ ADP + 4-Amino-2-methyl-5-diphosphomethylpyrimidine  (cytosol)
   Genes: NZ_CP028920_1_145719_144940

6-hydroxymethyl-dihydropterin diphosphate biosynthesis II (Methanocaldococcus)
1. 2-amino-4-hydroxy-6-(D-erythro-1,2,3-trihydroxypropyl)-7,8-dihydropteridine glycolaldehyde-lyase, EC 4.1.2.25
   Dihydroneopterin → Glycolaldehyde + 6-hydroxymethyl dihydropterin  (cytosol)

benzene degradation
1. benzene,NADH:oxygene 1,2-oxidoreductase, EC 1.14.12.3
   H+ + O2 + NADH + Benzene → NAD + cis-Benzeneglycol  (cytosol)
   Genes: NZ_CP028918_1_341017_339872

morphine biosynthesis
1. morphine:NAD+ 6-oxidoreductase, EC 1.1.1.218
   NAD + Morphine ⇌ H+ + NADH + Morphinone  (cytosol)
   Genes: NZ_CP028918_1_2975306_2974503
2. morphine:NAD(P)+ 6-oxidoreductase, EC 1.1.1.218
   NADP + Morphine ⇌ H+ + NADPH + Morphinone  (cytosol)
   Genes: NZ_CP028918_1_2975306_2974503

L-fucose degradation II
1. L-Fuconate hydro-lyase, EC 4.2.1.68
   L-Fuconate → H2O + 2-Dehydro-3-deoxy-L-fuconate  (cytosol)

PWY-8444
1. L-Fuconate hydro-lyase, EC 4.2.1.68
   L-Fuconate → H2O + 2-Dehydro-3-deoxy-L-fuconate  (cytosol)

4-nitrotoluene degradation II
1. 2-Aminomuconate semialdehyde:NAD+ 6-oxidoreductase, EC 1.2.1.32
   H2O + NAD + 2-Aminomuconate semialdehyde ⇌ 3 H+ + NADH + o-Aminomuconate  (cytosol)
   Genes: NZ_CP028918_1_1433943_1432495 or NZ_CP028918_1_2025746_2024340 or NZ_CP028918_1_2453736_2452306 or NZ_CP028918_1_3376323_3377738 or NZ_CP028918_1_498125_499561 or NZ_CP028918_1_542248_540914 or NZ_CP028918_1_722600_724018
2. 2-hydroxy-5-methyl-cis,cis-muconic semialdehyde:NAD+ 6-oxidoreductase, EC 1.2.1.32
   H2O + NAD + 2-Hydroxy-5-methyl-cis,cis-muconic semialdehyde ⇌ 2 H+ + NADH + 2-Hydroxy-5-methyl-cis,cis-muconate  (cytosol)
   Genes: NZ_CP028918_1_1433943_1432495 or NZ_CP028918_1_2025746_2024340 or NZ_CP028918_1_2453736_2452306 or NZ_CP028918_1_3376323_3377738 or NZ_CP028918_1_498125_499561 or NZ_CP028918_1_542248_540914 or NZ_CP028918_1_722600_724018

4-chloronitrobenzene degradation
1. 2-Aminomuconate semialdehyde:NAD+ 6-oxidoreductase, EC 1.2.1.32
   H2O + NAD + 2-Aminomuconate semialdehyde ⇌ 3 H+ + NADH + o-Aminomuconate  (cytosol)
   Genes: NZ_CP028918_1_1433943_1432495 or NZ_CP028918_1_2025746_2024340 or NZ_CP028918_1_2453736_2452306 or NZ_CP028918_1_3376323_3377738 or NZ_CP028918_1_498125_499561 or NZ_CP028918_1_542248_540914 or NZ_CP028918_1_722600_724018
2. 2-hydroxy-5-methyl-cis,cis-muconic semialdehyde:NAD+ 6-oxidoreductase, EC 1.2.1.32
   H2O + NAD + 2-Hydroxy-5-methyl-cis,cis-muconic semialdehyde ⇌ 2 H+ + NADH + 2-Hydroxy-5-methyl-cis,cis-muconate  (cytosol)
   Genes: NZ_CP028918_1_1433943_1432495 or NZ_CP028918_1_2025746_2024340 or NZ_CP028918_1_2453736_2452306 or NZ_CP028918_1_3376323_3377738 or NZ_CP028918_1_498125_499561 or NZ_CP028918_1_542248_540914 or NZ_CP028918_1_722600_724018

2-amino-3-carboxymuconate semialdehyde degradation to glutaryl-CoA
1. 2-Aminomuconate semialdehyde:NAD+ 6-oxidoreductase, EC 1.2.1.32
   H2O + NAD + 2-Aminomuconate semialdehyde ⇌ 3 H+ + NADH + o-Aminomuconate  (cytosol)
   Genes: NZ_CP028918_1_1433943_1432495 or NZ_CP028918_1_2025746_2024340 or NZ_CP028918_1_2453736_2452306 or NZ_CP028918_1_3376323_3377738 or NZ_CP028918_1_498125_499561 or NZ_CP028918_1_542248_540914 or NZ_CP028918_1_722600_724018
2. 2-hydroxy-5-methyl-cis,cis-muconic semialdehyde:NAD+ 6-oxidoreductase, EC 1.2.1.32
   H2O + NAD + 2-Hydroxy-5-methyl-cis,cis-muconic semialdehyde ⇌ 2 H+ + NADH + 2-Hydroxy-5-methyl-cis,cis-muconate  (cytosol)
   Genes: NZ_CP028918_1_1433943_1432495 or NZ_CP028918_1_2025746_2024340 or NZ_CP028918_1_2453736_2452306 or NZ_CP028918_1_3376323_3377738 or NZ_CP028918_1_498125_499561 or NZ_CP028918_1_542248_540914 or NZ_CP028918_1_722600_724018

2-amino-3-carboxymuconate semialdehyde degradation to 2-hydroxypentadienoate
1. 2-Aminomuconate semialdehyde:NAD+ 6-oxidoreductase, EC 1.2.1.32
   H2O + NAD + 2-Aminomuconate semialdehyde ⇌ 3 H+ + NADH + o-Aminomuconate  (cytosol)
   Genes: NZ_CP028918_1_1433943_1432495 or NZ_CP028918_1_2025746_2024340 or NZ_CP028918_1_2453736_2452306 or NZ_CP028918_1_3376323_3377738 or NZ_CP028918_1_498125_499561 or NZ_CP028918_1_542248_540914 or NZ_CP028918_1_722600_724018
2. 2-hydroxy-5-methyl-cis,cis-muconic semialdehyde:NAD+ 6-oxidoreductase, EC 1.2.1.32
   H2O + NAD + 2-Hydroxy-5-methyl-cis,cis-muconic semialdehyde ⇌ 2 H+ + NADH + 2-Hydroxy-5-methyl-cis,cis-muconate  (cytosol)
   Genes: NZ_CP028918_1_1433943_1432495 or NZ_CP028918_1_2025746_2024340 or NZ_CP028918_1_2453736_2452306 or NZ_CP028918_1_3376323_3377738 or NZ_CP028918_1_498125_499561 or NZ_CP028918_1_542248_540914 or NZ_CP028918_1_722600_724018

2-aminophenol degradation
1. 2-Aminomuconate semialdehyde:NAD+ 6-oxidoreductase, EC 1.2.1.32
   H2O + NAD + 2-Aminomuconate semialdehyde ⇌ 3 H+ + NADH + o-Aminomuconate  (cytosol)
   Genes: NZ_CP028918_1_1433943_1432495 or NZ_CP028918_1_2025746_2024340 or NZ_CP028918_1_2453736_2452306 or NZ_CP028918_1_3376323_3377738 or NZ_CP028918_1_498125_499561 or NZ_CP028918_1_542248_540914 or NZ_CP028918_1_722600_724018
2. 2-hydroxy-5-methyl-cis,cis-muconic semialdehyde:NAD+ 6-oxidoreductase, EC 1.2.1.32
   H2O + NAD + 2-Hydroxy-5-methyl-cis,cis-muconic semialdehyde ⇌ 2 H+ + NADH + 2-Hydroxy-5-methyl-cis,cis-muconate  (cytosol)
   Genes: NZ_CP028918_1_1433943_1432495 or NZ_CP028918_1_2025746_2024340 or NZ_CP028918_1_2453736_2452306 or NZ_CP028918_1_3376323_3377738 or NZ_CP028918_1_498125_499561 or NZ_CP028918_1_542248_540914 or NZ_CP028918_1_722600_724018

limonene degradation III (to perillate)
1. Perillyl-alcohol:NAD+ oxidoreductase, EC 1.1.1.144
   NAD + Perillyl alcohol ⇌ H+ + NADH + Perillaldehyde  (cytosol)

S-methyl-5'-thioadenosine degradation I
1. ATP:S5-methyl-5-thio-D-ribose 1-phosphotransferase, EC 2.7.1.100
   ATP + 5-Methylthio-D-ribose → H+ + ADP + methylthioribose-1-phosphate  (cytosol)
   Genes: NZ_CP028918_1_1263967_1265106
2. S-methyl-5-thioribose kinase, EC 2.7.1.100
   ATP + 5'-deoxyribose → H+ + ADP + 5-Deoxyribose-1-phosphate  (cytosol)
   Genes: NZ_CP028918_1_1263967_1265106

2-aminoethylphosphonate degradation II
1. (2-Aminoethyl)phosphonate:pyruvate aminotransferase, EC 2.6.1.37
   Pyruvate + Ciliatine ⇌ L-Alanine + Phosphonoacetaldehyde  (cytosol)

2-aminoethylphosphonate biosynthesis
1. (2-Aminoethyl)phosphonate:pyruvate aminotransferase, EC 2.6.1.37
   Pyruvate + Ciliatine ⇌ L-Alanine + Phosphonoacetaldehyde  (cytosol)

L-serine biosynthesis I
1. 3-Phosphoserine:2-oxoglutarate aminotransferase, EC 2.6.1.52
   2-Oxoglutarate + phosphoserine ⇌ L-Glutamate + 3-Phosphonooxypyruvate  (cytosol)
2. O-Phospho-4-hydroxy-L-threonine:2-oxoglutarate aminotransferase, EC 2.6.1.52
   2-Oxoglutarate + 4-(Phosphonooxy)-threonine ⇌ L-Glutamate + 2-Oxo-3-hydroxy-4-phosphobutanoate  (cytosol)

L-arginine degradation II (AST pathway)
1. N2-succinyl-L-ornithine:2-oxoglutarate 5-aminotransferase, EC 2.6.1.81
   2-Oxoglutarate + N2-Succinyl-L-ornithine ⇌ L-Glutamate + N-Succinyl-L-glutamate 5-semialdehyde  (cytosol)
   Genes: NZ_CP028918_1_2634233_2633073

S-methyl-5-thio-alpha-D-ribose 1-phosphate degradation I
1. 5-Methylthio-5-deoxy-D-ribose-1-phosphate ketol-isomerase, EC 5.3.1.23
   methylthioribose-1-phosphate ⇌ methylthioribulose-1-phosphate  (cytosol)
   Genes: NZ_CP028918_1_1265132_1266208
2. S-methyl-5-thioribose-1-phosphate isomerase, EC 5.3.1.23
   5-Deoxyribose-1-phosphate ⇌ 5-deoxy-D-ribulose-1-phosphate-c0  (cytosol)
   Genes: NZ_CP028918_1_1265132_1266208